# Coenzyme metabolism > chlorophyll metabolism > chlorophyll biosynthesis > divinyl chlorophyllide-a 8-vinyl-reductase (DVR)

Organism: Calamus simplicifolius
Source: MapMan bin assignment (PLAZA 5.0)

Genes assigned to this bin (2):
- CALSI_Maker00044298
- CALSI_Maker00043118

Identifier: 7.13.1.7
Parent bin: Coenzyme metabolism > chlorophyll metabolism > chlorophyll biosynthesis
